One subsystem of Path2Models BMID000000140797, a genome-scale metabolic model of Brucella canis (strain ATCC 23365 / NCTC 10854): 1 reaction and 1 gene.
The model assigns no subsystems; reactions are grouped by the KEGG pathway of their KEGG reaction, so a group may be only a fragment of its pathway. Arrows are two-way because the pipeline did not curate directions.

1. delta2-isopentenyl-diphosphate:tRNA isopentenyltransferase, EC 2.5.1.75, 2.5.1.8
   Dimethylallyl diphosphate + polynucleotide <=> diphosphate(3-) + tRNA containing 6-isopentenyladenosine  (intracellular)
   Genes: miaA [BCAN_A1422]

Subsystem: Zeatin biosynthesis